# RNA processing > organelle machinery > RNA modification > C-to-U RNA editing > PPR-type RNA editing factor activities > RNA editing factor (MEF8-group)

Organism: Lonicera japonica
Source: MapMan bin assignment (PLAZA 5.0)

Genes assigned to this bin (1):
- Lj4C309G3

Identifier: 16.11.3.3.4.6
Parent bin: RNA processing > organelle machinery > RNA modification > C-to-U RNA editing > PPR-type RNA editing factor activities
